Folate Metabolism in Marinomonas mediterranea MMB 1
Subsystem of EMBL GEMs Marinomonas mediterranea MMB 1, a genome-scale metabolic model of Marinomonas mediterranea MMB 1. It holds 9 reactions and 9 genes.
The model file names no subsystems; reactions are grouped by the subsystem or pathway that their identifiers have in BiGG, VMH, KEGG or MetaCyc, so a group may be only a fragment of its pathway.

1. Dihydrofolate reductase
   7,8-Dihydrofolate + NADP+ <=> NADPH + Folate  (cytosol)
   Genes: WP_013659900.1

2. Glycolaldehyde dehydrogenase, EC 1.2.1.21
   Glycolaldehyde + H2O + NAD+ => Glycolate + 2 H+ + NADH  (cytosol)
   Genes: WP_013661569.1

3. 2-amino-4-hydroxy-6-hydroxymethyldihydropteridine diphosphokinase
   ATP + 2 Amino 4 hydroxy 6 hydroxymethyl 7 8 dihydropteridine => AMP + H+ + 2 Amino 4 hydroxy 6 hydroxymethyl 7 8 dihydropteridine diphosphate  (cytosol)

4. Dihydropteroate synthase, EC 2.5.1.15
   4-Aminobenzoate + 2 Amino 4 hydroxy 6 hydroxymethyl 7 8 dihydropteridine diphosphate => Dihydropteroate + Diphosphate  (cytosol)
   Genes: WP_013660153.1

5. Methylenetetrahydrofolate dehydrogenase (NADP), EC 1.5.1.5
   5,10-Methylenetetrahydrofolate + NADP+ <=> 5,10-Methenyltetrahydrofolate + NADPH  (cytosol)
   Genes: WP_013661565.1

6. Methenyltetrahydrofolate cyclohydrolase, EC 3.5.4.9
   H2O + 5,10-Methenyltetrahydrofolate <=> 10-Formyltetrahydrofolate + H+  (cytosol)
   Genes: WP_013661565.1

7. Formyltetrahydrofolate deformylase, EC 3.5.1.10
   10-Formyltetrahydrofolate + H2O => Formate + H+ + 5,6,7,8-Tetrahydrofolate  (cytosol)
   Genes: WP_013660853.1 or WP_013661566.1 or WP_013661697.1

8. Tetrahydrofolate aminomethyltransferase, EC 2.1.2.10
   H2O + 5,10-Methenyltetrahydrofolate => 5-Formyltetrahydrofolate + H+  (cytosol)
   Genes: WP_013661325.1

9. Aminomethyltransferase, EC 2.1.2.10
   5-Formyltetrahydrofolate + H+ => H2O + 5,10-Methenyltetrahydrofolate  (cytosol)
   Genes: WP_013660176.1